AGORA2 Bifidobacterium boum DSM 20432: Pentose and glucuronate interconversions
Organism: Bifidobacterium boum DSM 20432
6 reactions and 7 genes.

1. L-arabinitol:NADP oxidoreductase, EC 1.1.1.21
   L-arabinitol + NADP+ <-> L-arabinose + H+ + NADPH  (cytosol)
   Genes: g.239935.CDS.913

2. L-arabinose isomerase, EC 5.3.1.4
   L-arabinose <-> L-Ribulose  (cytosol)
   Genes: g.239935.CDS.1412

3. lacaldehyde reductase (R-propane-1,2-diol forming), EC 1.1.1.77
   H+ + (R)-lactaldehyde + NADH <-> (R)-propane-1,2-diol + NAD+  (cytosol)
   Genes: g.239935.CDS.1258

4. Rhamnulose-1-phosphate aldolase (xylulose-1-phosphate), EC 4.1.2.19
   L-Xylulose 1-phosphate -> Dihydroxyacetone phosphate + glycolaldehyde  (cytosol)
   Genes: g.239935.CDS.689

5. UDPglucoseNAD+ oxidoreductase, EC 1.1.1.22
   H2O + 2 NAD+ + UDPglucose <-> 3 H+ + 2 NADH + UDP-D-glucuronate  (cytosol)
   Genes: g.239935.CDS.760 or g.239935.CDS.859

6. xylose isomerase, EC 5.3.1.5
   aldehydo-D-xylose <-> D-xylulose  (cytosol)
   Genes: g.239935.CDS.759